One subsystem of EMBL GEMs Serinicoccus chungangensis CD08 5, a genome-scale metabolic model of Serinicoccus chungangensis CD08 5: 3 reactions and 4 genes.
The model file names no subsystems; reactions are grouped by the subsystem or pathway that their identifiers have in BiGG, VMH, KEGG or MetaCyc, so a group may be only a fragment of its pathway.

- 2 Reduced glutathione + Hydrogen peroxide → Oxidized glutathione + 2 H2O in the cytosol. Glutathione peridoxase (EC 1.11.1.9), encoded by WP_058890305.1.
- Reduced glutathione + H2O → Cys-Gly + L-Glutamate in the cytosol. Glutathione hydralase (periplasmic) (EC 3.4.19, 3.4.19.13), encoded by WP_058890795.1.
- ATP + 2 H2O + 5-Oxoproline → ADP + L-Glutamate + H+ + Phosphate in the cytosol. 5-Oxoproline amidohydrolase (ATP-hydrolysing) (ir) (EC 3.5.2.9), encoded by WP_058891424.1 or WP_058891425.1.

Genes: WP_058890305.1, WP_058890795.1, WP_058891424.1, WP_058891425.1

Subsystem: Glutathione metabolism